Peinf101Scf00197g27013 targets (part 1 of 2)
Petunia inflata, PlantRegMap

Method: promoter scan with the factor's binding motif, no further support

Genes with the motif in their promoter (1331):
Peinf101Ctg13133438g00001, Peinf101Ctg13312770g00001, Peinf101Ctg13398862g00001, Peinf101Ctg13404496g00001, Peinf101Ctg13424862g00001, Peinf101Ctg13487226g00004, Peinf101Ctg13676261g00003, Peinf101Ctg13681587g00002, Peinf101Ctg13748177g00001, Peinf101Ctg13771218g00001, Peinf101Ctg13804634g00004, Peinf101Ctg13811838g00003, Peinf101Ctg13811838g00004, Peinf101Ctg13816511g00002, Peinf101Scf00001g14014, Peinf101Scf00001g17025, Peinf101Scf00001g17033, Peinf101Scf00001g21028, Peinf101Scf00001g26004, Peinf101Scf00001g29037, Peinf101Scf00001t14001, Peinf101Scf00013g01001, Peinf101Scf00013g04001, Peinf101Scf00013g13011, Peinf101Scf00014g10002,
Peinf101Scf00015g09023, Peinf101Scf00015t07001, Peinf101Scf00019g00004, Peinf101Scf00019g01033, Peinf101Scf00019g01037, Peinf101Scf00019g10037, Peinf101Scf00019g12019, Peinf101Scf00022g01016, Peinf101Scf00022g02010, Peinf101Scf00030g02009, Peinf101Scf00030g05009, Peinf101Scf00032g17016, Peinf101Scf00034g04020, Peinf101Scf00035g16005, Peinf101Scf00035g41003, Peinf101Scf00035t07004, Peinf101Scf00037g01008, Peinf101Scf00037g01014, Peinf101Scf00037g06010, Peinf101Scf00037g17015, Peinf101Scf00038g05008, Peinf101Scf00039g01005, Peinf101Scf00039g11008, Peinf101Scf00039g18001, Peinf101Scf00039g26012,
Peinf101Scf00039g26014, Peinf101Scf00040g05004, Peinf101Scf00041g00004, Peinf101Scf00041g02008, Peinf101Scf00041g03012, Peinf101Scf00042g03011, Peinf101Scf00043g04027, Peinf101Scf00044g07010, Peinf101Scf00044g13014, Peinf101Scf00044g20021, Peinf101Scf00046g07023, Peinf101Scf00049g01013, Peinf101Scf00049g07023, Peinf101Scf00049g07035, Peinf101Scf00049g08007, Peinf101Scf00049g12027, Peinf101Scf00049g13008, Peinf101Scf00049g13025, Peinf101Scf00052g04002, Peinf101Scf00053g00003, Peinf101Scf00054g11015, Peinf101Scf00055g00005, Peinf101Scf00055g02028, Peinf101Scf00055g03004, Peinf101Scf00055g10004,
Peinf101Scf00055g16009, Peinf101Scf00056g13012, Peinf101Scf00060g01011, Peinf101Scf00060g09020, Peinf101Scf00061g00022, Peinf101Scf00061g07049, Peinf101Scf00062g05002, Peinf101Scf00062g06023, Peinf101Scf00066g02063, Peinf101Scf00066g02067, Peinf101Scf00067g09015, Peinf101Scf00068g00007, Peinf101Scf00070g02002, Peinf101Scf00070g08013, Peinf101Scf00070g14020, Peinf101Scf00071g13002, Peinf101Scf00073g06023, Peinf101Scf00073g11005, Peinf101Scf00073g21030, Peinf101Scf00074g01014, Peinf101Scf00076g05027, Peinf101Scf00077g08013, Peinf101Scf00077g09022, Peinf101Scf00077t05001, Peinf101Scf00078g00023,
Peinf101Scf00080g00001, Peinf101Scf00083g00015, Peinf101Scf00084g04014, Peinf101Scf00085g38004, Peinf101Scf00086g07011, Peinf101Scf00087g08003, Peinf101Scf00087g10015, Peinf101Scf00091g29012, Peinf101Scf00091t16002, Peinf101Scf00094g04003, Peinf101Scf00094g05017, Peinf101Scf00094g07015, Peinf101Scf00094g12004, Peinf101Scf00095g01001, Peinf101Scf00095g08002, Peinf101Scf00095g10008, Peinf101Scf00100g01010, Peinf101Scf00100g19007, Peinf101Scf00102g51012, Peinf101Scf00107g03002, Peinf101Scf00107g04012, Peinf101Scf00116g02002, Peinf101Scf00116g11038, Peinf101Scf00118g04018, Peinf101Scf00120g12017,
Peinf101Scf00120g14036, Peinf101Scf00122g00023, Peinf101Scf00123g09010, Peinf101Scf00125g00008, Peinf101Scf00125g00020, Peinf101Scf00125g00021, Peinf101Scf00125g01016, Peinf101Scf00125g02028, Peinf101Scf00125g04028, Peinf101Scf00125g05004, Peinf101Scf00125g05013, Peinf101Scf00125g07022, Peinf101Scf00129g04011, Peinf101Scf00131g00007, Peinf101Scf00131g02015, Peinf101Scf00131g04008, Peinf101Scf00133g08012, Peinf101Scf00133g09022, Peinf101Scf00135g00018, Peinf101Scf00137g01018, Peinf101Scf00137g07001, Peinf101Scf00139g02028, Peinf101Scf00140g18002, Peinf101Scf00140g24019, Peinf101Scf00142g03008,
Peinf101Scf00142g19006, Peinf101Scf00144g02011, Peinf101Scf00145g05005, Peinf101Scf00145g23003, Peinf101Scf00146g02001, Peinf101Scf00146g04031, Peinf101Scf00146g05014, Peinf101Scf00146g05036, Peinf101Scf00146g07029, Peinf101Scf00146g17039, Peinf101Scf00146g18040, Peinf101Scf00148g05020, Peinf101Scf00149g00012, Peinf101Scf00150g02014, Peinf101Scf00150g04023, Peinf101Scf00151g02010, Peinf101Scf00151g11012, Peinf101Scf00151g13009, Peinf101Scf00151g14015, Peinf101Scf00151g18013, Peinf101Scf00152g00003, Peinf101Scf00152g14024, Peinf101Scf00153g00012, Peinf101Scf00157g04015, Peinf101Scf00160g09007,
Peinf101Scf00163g02001, Peinf101Scf00168g32002, Peinf101Scf00168g33010, Peinf101Scf00169g11001, Peinf101Scf00172g03001, Peinf101Scf00172g10024, Peinf101Scf00172g13013, Peinf101Scf00174g08003, Peinf101Scf00175g11019, Peinf101Scf00175g14005, Peinf101Scf00178g01014, Peinf101Scf00181g18003, Peinf101Scf00183g03014, Peinf101Scf00184g02021, Peinf101Scf00185g03014, Peinf101Scf00185g04025, Peinf101Scf00187g05021, Peinf101Scf00190g03009, Peinf101Scf00190g07025, Peinf101Scf00191g12014, Peinf101Scf00191g29018, Peinf101Scf00191g29019, Peinf101Scf00191g47033, Peinf101Scf00193g19007, Peinf101Scf00197g14005,
Peinf101Scf00197g25021, Peinf101Scf00197g27013, Peinf101Scf00198g01013, Peinf101Scf00199g05010, Peinf101Scf00199g09001, Peinf101Scf00199g13013, Peinf101Scf00204g04016, Peinf101Scf00205g06013, Peinf101Scf00205g07017, Peinf101Scf00205g08012, Peinf101Scf00207g02005, Peinf101Scf00207g04001, Peinf101Scf00207g05009, Peinf101Scf00208g02019, Peinf101Scf00208g02020, Peinf101Scf00211g05036, Peinf101Scf00217g01004, Peinf101Scf00217g05011, Peinf101Scf00219g04009, Peinf101Scf00219g05010, Peinf101Scf00221g07018, Peinf101Scf00222g00001, Peinf101Scf00222g00003, Peinf101Scf00222g05018, Peinf101Scf00223g00006,
Peinf101Scf00223g00022, Peinf101Scf00224g11014, Peinf101Scf00227g00004, Peinf101Scf00227g01013, Peinf101Scf00227g02018, Peinf101Scf00227g06002, Peinf101Scf00227g06012, Peinf101Scf00229g11020, Peinf101Scf00229g12030, Peinf101Scf00230g00014, Peinf101Scf00230g01008, Peinf101Scf00230g02021, Peinf101Scf00230g05010, Peinf101Scf00230t05001, Peinf101Scf00231g15018, Peinf101Scf00231g19029, Peinf101Scf00232g06023, Peinf101Scf00232g09030, Peinf101Scf00234g11004, Peinf101Scf00234t12001, Peinf101Scf00235g05003, Peinf101Scf00236g09003, Peinf101Scf00236g10016, Peinf101Scf00236g12020, Peinf101Scf00236g13021,
Peinf101Scf00237g05007, Peinf101Scf00239g11003, Peinf101Scf00240g01005, Peinf101Scf00244g06019, Peinf101Scf00244g07020, Peinf101Scf00244g07021, Peinf101Scf00244g15014, Peinf101Scf00244g17025, Peinf101Scf00248g01023, Peinf101Scf00251g14003, Peinf101Scf00251g19004, Peinf101Scf00251g22002, Peinf101Scf00252g06003, Peinf101Scf00252g09021, Peinf101Scf00255g01026, Peinf101Scf00255g03034, Peinf101Scf00255g09006, Peinf101Scf00255g10036, Peinf101Scf00256g05003, Peinf101Scf00256g09017, Peinf101Scf00258g04023, Peinf101Scf00260g13006, Peinf101Scf00260g16022, Peinf101Scf00260g16024, Peinf101Scf00261g00024,
Peinf101Scf00261g07017, Peinf101Scf00261g16004, Peinf101Scf00261t12003, Peinf101Scf00262g03020, Peinf101Scf00264g01001, Peinf101Scf00264g05007, Peinf101Scf00264g09021, Peinf101Scf00265g00030, Peinf101Scf00265g00031, Peinf101Scf00265g02011, Peinf101Scf00265g03025, Peinf101Scf00266g00001, Peinf101Scf00267g02024, Peinf101Scf00267g07037, Peinf101Scf00267g20008, Peinf101Scf00270g03002, Peinf101Scf00275t01001, Peinf101Scf00276g01001, Peinf101Scf00277g08005, Peinf101Scf00277g11023, Peinf101Scf00278g01018, Peinf101Scf00278g05056, Peinf101Scf00279g00007, Peinf101Scf00280g04012, Peinf101Scf00284g02003,
Peinf101Scf00287g15023, Peinf101Scf00295g01007, Peinf101Scf00295g05008, Peinf101Scf00295g07018, Peinf101Scf00296g01011, Peinf101Scf00302g04019, Peinf101Scf00303g17042, Peinf101Scf00310g04012, Peinf101Scf00318g15023, Peinf101Scf00321g02016, Peinf101Scf00321g02020, Peinf101Scf00321g04001, Peinf101Scf00324g08006, Peinf101Scf00329g02010, Peinf101Scf00330g01013, Peinf101Scf00332g00020, Peinf101Scf00332g02003, Peinf101Scf00335g03014, Peinf101Scf00335g12002, Peinf101Scf00336g14005, Peinf101Scf00336g21021, Peinf101Scf00337g00005, Peinf101Scf00337g02020, Peinf101Scf00339g00004, Peinf101Scf00339g03022,
Peinf101Scf00339g04008, Peinf101Scf00339g06026, Peinf101Scf00342g02011, Peinf101Scf00344g00006, Peinf101Scf00345g06009, Peinf101Scf00345g11030, Peinf101Scf00358g04021, Peinf101Scf00361g09001, Peinf101Scf00361g09002, Peinf101Scf00362g05006, Peinf101Scf00363g07021, Peinf101Scf00364g11012, Peinf101Scf00364g12006, Peinf101Scf00371g04028, Peinf101Scf00373g19015, Peinf101Scf00373g27015, Peinf101Scf00373g35006, Peinf101Scf00376g02021, Peinf101Scf00381g18013, Peinf101Scf00382g02010, Peinf101Scf00393g05013, Peinf101Scf00394g03018, Peinf101Scf00395g00033, Peinf101Scf00395g06009, Peinf101Scf00400g01006,
Peinf101Scf00400g06013, Peinf101Scf00403g07009, Peinf101Scf00405g05011, Peinf101Scf00405g07004, Peinf101Scf00406g04010, Peinf101Scf00408g01031, Peinf101Scf00408g05023, Peinf101Scf00409g04005, Peinf101Scf00413g10002, Peinf101Scf00415g08017, Peinf101Scf00415g14013, Peinf101Scf00416g16011, Peinf101Scf00416g21013, Peinf101Scf00417g01005, Peinf101Scf00418g03014, Peinf101Scf00418g11023, Peinf101Scf00421g01005, Peinf101Scf00421g04017, Peinf101Scf00423g11009, Peinf101Scf00423g17018, Peinf101Scf00427g16002, Peinf101Scf00428g03012, Peinf101Scf00434g02005, Peinf101Scf00434g06023, Peinf101Scf00437g01018,
Peinf101Scf00437g12009, Peinf101Scf00437g14022, Peinf101Scf00441g03026, Peinf101Scf00441g07012, Peinf101Scf00442g04002, Peinf101Scf00442g04024, Peinf101Scf00442g06057, Peinf101Scf00445g01006, Peinf101Scf00445g09015, Peinf101Scf00445g23011, Peinf101Scf00445g27015, Peinf101Scf00445g27016, Peinf101Scf00447g03026, Peinf101Scf00452g03018, Peinf101Scf00452g04004, Peinf101Scf00452g04013, Peinf101Scf00453g01011, Peinf101Scf00456g02005, Peinf101Scf00457g23012, Peinf101Scf00458g00009, Peinf101Scf00459g06020, Peinf101Scf00459g06021, Peinf101Scf00461g00006, Peinf101Scf00461g06024, Peinf101Scf00461g06029,
Peinf101Scf00461g07022, Peinf101Scf00468g03017, Peinf101Scf00468g04003, Peinf101Scf00468g04019, Peinf101Scf00468g05022, Peinf101Scf00468g07001, Peinf101Scf00468g08013, Peinf101Scf00468g09010, Peinf101Scf00468g09014, Peinf101Scf00470g05028, Peinf101Scf00471g04026, Peinf101Scf00471g10025, Peinf101Scf00471g13008, Peinf101Scf00471g13029, Peinf101Scf00471g17024, Peinf101Scf00471g18050, Peinf101Scf00475g03020, Peinf101Scf00475g03026, Peinf101Scf00475g09011, Peinf101Scf00475g10016, Peinf101Scf00476t05002, Peinf101Scf00476t06004, Peinf101Scf00480g05017, Peinf101Scf00482g00010, Peinf101Scf00482g02011,
Peinf101Scf00482g04002, Peinf101Scf00482g08061, Peinf101Scf00486g01007, Peinf101Scf00486g02014, Peinf101Scf00487g05011, Peinf101Scf00487g06013, Peinf101Scf00487g09016, Peinf101Scf00487g09023, Peinf101Scf00487g17017, Peinf101Scf00487g20002, Peinf101Scf00488g05003, Peinf101Scf00490g05005, Peinf101Scf00493g00042, Peinf101Scf00495g02006, Peinf101Scf00495g06009, Peinf101Scf00498g01002, Peinf101Scf00500g02025, Peinf101Scf00500g10026, Peinf101Scf00500g13024, Peinf101Scf00500g14026, Peinf101Scf00500g18034, Peinf101Scf00504g05014, Peinf101Scf00506g02014, Peinf101Scf00506g02038, Peinf101Scf00506g21016,
Peinf101Scf00507g02008, Peinf101Scf00508g00003, Peinf101Scf00512g14003, Peinf101Scf00514g15003, Peinf101Scf00514g15012, Peinf101Scf00515g13011, Peinf101Scf00515g18003, Peinf101Scf00516g04002, Peinf101Scf00519g08008, Peinf101Scf00520g06005, Peinf101Scf00521g07001, Peinf101Scf00523g04026, Peinf101Scf00523g10004, Peinf101Scf00525g02010, Peinf101Scf00527g04002, Peinf101Scf00527g08008, Peinf101Scf00536g13017, Peinf101Scf00536g14015, Peinf101Scf00536g15006, Peinf101Scf00540g01022, Peinf101Scf00540g03021, Peinf101Scf00540g05024, Peinf101Scf00540g05028, Peinf101Scf00540g08055, Peinf101Scf00545g07017,
Peinf101Scf00548g00006, Peinf101Scf00551g01016, Peinf101Scf00551g01021, Peinf101Scf00552g04024, Peinf101Scf00554g06024, Peinf101Scf00555g04013, Peinf101Scf00557g06014, Peinf101Scf00557g07012, Peinf101Scf00558g00010, Peinf101Scf00558g05019, Peinf101Scf00558g10003, Peinf101Scf00558t01001, Peinf101Scf00559g01014, Peinf101Scf00559g11014, Peinf101Scf00559g17001, Peinf101Scf00559g17002, Peinf101Scf00559g18002, Peinf101Scf00565g04003, Peinf101Scf00567g06036, Peinf101Scf00570g00009, Peinf101Scf00571g03008, Peinf101Scf00571g08015, Peinf101Scf00571g14013, Peinf101Scf00571g28006, Peinf101Scf00575g01036,
Peinf101Scf00575g07033, Peinf101Scf00578g01004, Peinf101Scf00578g02001, Peinf101Scf00586g00011, Peinf101Scf00586g04017, Peinf101Scf00586g06011, Peinf101Scf00586g11009, Peinf101Scf00586g11035, Peinf101Scf00588g00017, Peinf101Scf00590g12014, Peinf101Scf00590g12016, Peinf101Scf00590g25004, Peinf101Scf00590g27003, Peinf101Scf00590g30003, Peinf101Scf00590g33007, Peinf101Scf00590g36002, Peinf101Scf00594g01001, Peinf101Scf00594g01005, Peinf101Scf00594g01028, Peinf101Scf00594g19017, Peinf101Scf00594g19023, Peinf101Scf00600g07005, Peinf101Scf00600g07017, Peinf101Scf00604g00012, Peinf101Scf00604g04011,
Peinf101Scf00606g08020, Peinf101Scf00606g10027, Peinf101Scf00606g10028, Peinf101Scf00610g08014, Peinf101Scf00610g10013, Peinf101Scf00610g12009, Peinf101Scf00613g08004, Peinf101Scf00614g00012, Peinf101Scf00614g11008, Peinf101Scf00620g05008, Peinf101Scf00620g07016, Peinf101Scf00620g07020, Peinf101Scf00625g00012, Peinf101Scf00630g01005, Peinf101Scf00631g07016, Peinf101Scf00633g01021, Peinf101Scf00633g01022, Peinf101Scf00633g05031, Peinf101Scf00635g00008, Peinf101Scf00635g02016, Peinf101Scf00635g07012, Peinf101Scf00641g01024, Peinf101Scf00642g00011, Peinf101Scf00642g02009, Peinf101Scf00642g03013,
Peinf101Scf00642g03015, Peinf101Scf00645g09008, Peinf101Scf00645g11009, Peinf101Scf00650g03018, Peinf101Scf00650g10055, Peinf101Scf00650g11043, Peinf101Scf00650g15004, Peinf101Scf00650g16002, Peinf101Scf00650g17005, Peinf101Scf00650g23010, Peinf101Scf00650g23037, Peinf101Scf00650g26034, Peinf101Scf00650g29047, Peinf101Scf00652g03026, Peinf101Scf00652g08019, Peinf101Scf00653g06004, Peinf101Scf00655g01003, Peinf101Scf00655g01018, Peinf101Scf00655g06004, Peinf101Scf00657g01019, Peinf101Scf00661g05050, Peinf101Scf00665g01034, Peinf101Scf00665g02026, Peinf101Scf00665g05027, Peinf101Scf00665g06005,
Peinf101Scf00665g07006, Peinf101Scf00665g10026, Peinf101Scf00665g14022, Peinf101Scf00665g22047, Peinf101Scf00665t02005, Peinf101Scf00671g01015, Peinf101Scf00672g00002, Peinf101Scf00672g10013, Peinf101Scf00674t02001, Peinf101Scf00677g04001, Peinf101Scf00678g03015, Peinf101Scf00679g06006, Peinf101Scf00682g01012, Peinf101Scf00683g00002, Peinf101Scf00685g03010, Peinf101Scf00702g08009, Peinf101Scf00702g09003, Peinf101Scf00706g01007, Peinf101Scf00714g03016, Peinf101Scf00714g05003, Peinf101Scf00714g05022, Peinf101Scf00714g07011, Peinf101Scf00716g06003, Peinf101Scf00721g04020, Peinf101Scf00723g00001,
Peinf101Scf00723g01010, Peinf101Scf00728g05035, Peinf101Scf00734g01019, Peinf101Scf00734g07008, Peinf101Scf00735g04009, Peinf101Scf00735g09002, Peinf101Scf00737g03013, Peinf101Scf00737g12003, Peinf101Scf00738g02038, Peinf101Scf00740g11003, Peinf101Scf00740g11016, Peinf101Scf00745g00016, Peinf101Scf00750g00013, Peinf101Scf00750g06034, Peinf101Scf00752g01008, Peinf101Scf00753g09011, Peinf101Scf00753g16019, Peinf101Scf00753g19023, Peinf101Scf00756g00001, Peinf101Scf00756g00002, Peinf101Scf00758t03001, Peinf101Scf00763g01021, Peinf101Scf00763g05018, Peinf101Scf00765g00007, Peinf101Scf00765g07027,
Peinf101Scf00766g00009, Peinf101Scf00766g02009, Peinf101Scf00771g03005, Peinf101Scf00775g00005, Peinf101Scf00777g03042, Peinf101Scf00778g09017, Peinf101Scf00778g10005, Peinf101Scf00778g18003, Peinf101Scf00782g01005, Peinf101Scf00782g06012, Peinf101Scf00782g10004, Peinf101Scf00782g11018, Peinf101Scf00782g17045, Peinf101Scf00788g01001, Peinf101Scf00789g02004, Peinf101Scf00789g04022, Peinf101Scf00791g01018, Peinf101Scf00791g02014, Peinf101Scf00791g02026, Peinf101Scf00791g11031, Peinf101Scf00791g13046, Peinf101Scf00792g00015, Peinf101Scf00792g00019, Peinf101Scf00792g03002, Peinf101Scf00793g02023,
Peinf101Scf00796g01031, Peinf101Scf00807g02009, Peinf101Scf00809g06003, Peinf101Scf00811g00051, Peinf101Scf00813g02018, Peinf101Scf00815g02001, Peinf101Scf00820g01009, Peinf101Scf00820g01029, Peinf101Scf00821g00018, Peinf101Scf00821g02025, Peinf101Scf00823g01020, Peinf101Scf00823g03001, Peinf101Scf00823g06007, Peinf101Scf00823g13058, Peinf101Scf00824g07045, Peinf101Scf00835g02005, Peinf101Scf00835g02011, Peinf101Scf00835g06019, Peinf101Scf00835g10023, Peinf101Scf00837g06001, Peinf101Scf00837g08016, Peinf101Scf00838g06001, Peinf101Scf00838g06003, Peinf101Scf00851g02017, Peinf101Scf00854g00002
